Pentose phosphate pathway in Ralstonia solanacearum IPO1609

Class: Carbohydrate degradation. Proteins placed by automatic annotation (unreviewed entries).

Sub-pathway: D-ribulose 5-phosphate from D-glucose 6-phosphate (oxidative stage)
Step 1 of 3: glucose-6-phosphate dehydrogenase (NADP(+)) (EC 1.1.1.49); glucose-6-phosphate dehydrogenase [NAD(P)(+)] (EC 1.1.1.363). Genes: zwf (RSIPO_03399, A0A7U7JD72)
  D-glucose 6-phosphate + NADP(+) = 6-phospho-D-glucono-1,5-lactone + NADPH + H(+) [RHEA:15841]
Step 2 of 3: 6-phosphogluconolactonase (EC 3.1.1.31). Genes: pgl (RSIPO_03400, A0A7U7PQ83)
  6-phospho-D-glucono-1,5-lactone + H2O = 6-phospho-D-gluconate + H(+) [RHEA:12556]
